MapMan bin: Cytoskeleton organisation > actin and tubulin folding > CCT chaperonin folding complex > subunit alpha (CCT1)
Species: Lonicera japonica
Database: MapMan bin assignment (PLAZA 5.0)
Identifier: 20.3.1.1
Parent bin: Cytoskeleton organisation > actin and tubulin folding > CCT chaperonin folding complex

Genes assigned to this bin (1):
- Lj9C563G7
